EMBL GEMs Lactobacillus thailandensis DSM 22698 JCM 13996: Cell Envelope Biosynthesis
Organism: Lactobacillus thailandensis DSM 22698 JCM 13996
86 reactions and 16 genes.
The model file names no subsystems; reactions are grouped by the subsystem or pathway that their identifiers have in BiGG, VMH, KEGG or MetaCyc, so a group may be only a fragment of its pathway.

reaction | equation | compartment | EC | gene rule | PMID
3-oxoacyl-[acyl-carrier-protein] reductase (n-C4:0) | Acetoacetyl-ACP + H+ + NADPH <=> (3R)-3-Hydroxyacyl-[acyl-carrier protein] + NADP+ | cytosol | 1.1.1.100 | WP_054749153.1 or WP_054749264.1 | -
3-hydroxyacyl-[acyl-carrier-protein] dehydratase (n-C4:0) | (3R)-3-Hydroxyacyl-[acyl-carrier protein] => But-2-enoyl-[acyl-carrier protein] + H2O | cytosol | 4.2.1.58 | WP_054749259.1 | -
Enoyl-[acyl-carrier-protein] reductase (NADH) (n-C4:0) | But-2-enoyl-[acyl-carrier protein] + H+ + NADH => Butyryl-ACP (n-C4:0ACP) + NAD+ | cytosol | 2.3.1.- | - | -
3-oxoacyl-[acyl-carrier-protein] synthase (n-C6:0) | Butyryl-ACP (n-C4:0ACP) + H+ + Malonyl-[acyl-carrier protein] => 3-Oxohexanoyl-[acyl-carrier protein] + Acyl carrier protein + CO2 | cytosol | 2.3.1.86 | WP_054749260.1 or WP_054749265.1 | -
3-oxoacyl-[acyl-carrier-protein] reductase (n-C6:0) | 3-Oxohexanoyl-[acyl-carrier protein] + H+ + NADPH <=> (R)-3-Hydroxyhexanoyl-[acyl-carrier protein] + NADP+ | cytosol | 2.3.1.86 | WP_054749153.1 or WP_054749264.1 | -
3-hydroxyacyl-[acyl-carrier-protein] dehydratase (n-C6:0) | (R)-3-Hydroxyhexanoyl-[acyl-carrier protein] => H2O + Trans-Hex-2-enoyl-[acyl-carrier protein] | cytosol | 4.2.1.59 | WP_054749259.1 | -
Enoyl-[acyl-carrier-protein] reductase (NADH) (n-C6:0) | H+ + NADH + Trans-Hex-2-enoyl-[acyl-carrier protein] => Hexanoyl-ACP (n-C6:0ACP) + NAD+ | cytosol | 2.3.1.- | - | -
3-oxoacyl-[acyl-carrier-protein] synthase (n-C8:0) | H+ + Hexanoyl-ACP (n-C6:0ACP) + Malonyl-[acyl-carrier protein] => 3-Oxooctanoyl-[acyl-carrier protein] + Acyl carrier protein + CO2 | cytosol | 2.3.1.86 | WP_054749260.1 or WP_054749265.1 | -
3-oxoacyl-[acyl-carrier-protein] reductase (n-C8:0) | 3-Oxooctanoyl-[acyl-carrier protein] + H+ + NADPH <=> (R)-3-Hydroxyoctanoyl-[acyl-carrier protein] + NADP+ | cytosol | 2.3.1.86 | WP_054749153.1 or WP_054749264.1 | -
3-hydroxyacyl-[acyl-carrier-protein] dehydratase (n-C8:0) | (R)-3-Hydroxyoctanoyl-[acyl-carrier protein] => H2O + Trans-Oct-2-enoyl-[acyl-carrier protein] | cytosol | 4.2.1.59 | WP_054749259.1 | -
Enoyl-[acyl-carrier-protein] reductase (NADH) (n-C8:0) | H+ + NADH + Trans-Oct-2-enoyl-[acyl-carrier protein] => NAD+ + Octanoyl-ACP (n-C8:0ACP) | cytosol | 2.3.1.- | - | -
3-oxoacyl-[acyl-carrier-protein] synthase (n-C10:0) | H+ + Malonyl-[acyl-carrier protein] + Octanoyl-ACP (n-C8:0ACP) => 3-Oxodecanoyl-[acyl-carrier protein] + Acyl carrier protein + CO2 | cytosol | 2.3.1.86 | WP_054749260.1 or WP_054749265.1 | -
3-oxoacyl-[acyl-carrier-protein] reductase (n-C10:0) | 3-Oxodecanoyl-[acyl-carrier protein] + H+ + NADPH <=> (R)-3-Hydroxydecanoyl-[acyl-carrier protein] + NADP+ | cytosol | 2.3.1.86 | WP_054749153.1 or WP_054749264.1 | -
3-hydroxyacyl-[acyl-carrier-protein] dehydratase (n-C10:0) | (R)-3-Hydroxydecanoyl-[acyl-carrier protein] => H2O + Trans-Dec-2-enoyl-[acyl-carrier protein] | cytosol | 4.2.1.59 | WP_054749259.1 | -
Trans-2-decenoyl-ACP isomerase | Trans-Dec-2-enoyl-[acyl-carrier protein] <=> Cis-dec-3-enoyl-[acyl-carrier protein] (n-C10:1) | cytosol | - | - | -
3-oxoacyl-[acyl-carrier-protein] synthase (n-C12:1) | Cis-dec-3-enoyl-[acyl-carrier protein] (n-C10:1) + H+ + Malonyl-[acyl-carrier protein] => 3-oxo-cis-dodec-5-enoyl-[acyl-carrier protein] + Acyl carrier protein + CO2 | cytosol | 2.3.1.41 | WP_054749260.1 or WP_054749265.1 | -
3-oxoacyl-[acyl-carrier-protein] reductase (n-C12:1) | 3-oxo-cis-dodec-5-enoyl-[acyl-carrier protein] + H+ + NADPH => (R)-3-hydroxy-cis-dodec-5-enoyl-[acyl-carrier protein] + NADP+ | cytosol | 1.1.1.100 | WP_054749153.1 or WP_054749264.1 | -
3-hydroxyacyl-[acyl-carrier-protein] dehydratase (n-C12:1) | (R)-3-hydroxy-cis-dodec-5-enoyl-[acyl-carrier protein] => H2O + Trans-3-cis-5-dodecenoyl-[acyl-carrier protein] | cytosol | 4.2.1.61 | WP_054749259.1 | -
Enoyl-[acyl-carrier-protein] reductase (NADH) (n-C12:1) | H+ + NADH + Trans-3-cis-5-dodecenoyl-[acyl-carrier protein] => Cis-dodec-5-enoyl-[acyl-carrier protein] (n-C12:1) + NAD+ | cytosol | 1.3.1.9 | - | -
3-oxoacyl-[acyl-carrier-protein] synthase (n-C14:1) | Cis-dodec-5-enoyl-[acyl-carrier protein] (n-C12:1) + H+ + Malonyl-[acyl-carrier protein] => 3-oxo-cis-myristol-7-eoyl-[acyl-carrier protein] + Acyl carrier protein + CO2 | cytosol | 2.3.1.41 | WP_054749260.1 or WP_054749265.1 | -
3-oxoacyl-[acyl-carrier-protein] reductase (n-C14:1) | 3-oxo-cis-myristol-7-eoyl-[acyl-carrier protein] + H+ + NADPH => (R)-3-hydroxy-cis-myristol-7-eoyl-[acyl-carrier protein] + NADP+ | cytosol | 1.1.1.100 | WP_054749153.1 or WP_054749264.1 | -
3-hydroxyacyl-[acyl-carrier-protein] dehydratase (n-C14:1) | (R)-3-hydroxy-cis-myristol-7-eoyl-[acyl-carrier protein] => H2O + Trans-3-cis-7-myristoleoyl-[acyl-carrier protein] | cytosol | 4.2.1.61 | WP_054749259.1 | -
Enoyl-[acyl-carrier-protein] reductase (NADH) (n-C14:1) | H+ + NADH + Trans-3-cis-7-myristoleoyl-[acyl-carrier protein] => NAD+ + Cis-tetradec-7-enoyl-[acyl-carrier protein] (n-C14:1) | cytosol | 1.3.1.9 | - | -
3-oxoacyl-[acyl-carrier-protein] synthase (n-C16:1) | H+ + Malonyl-[acyl-carrier protein] + Cis-tetradec-7-enoyl-[acyl-carrier protein] (n-C14:1) => 3-oxo-cis-palm-9-eoyl-[acyl-carrier protein] + Acyl carrier protein + CO2 | cytosol | 2.3.1.41 | WP_054749260.1 or WP_054749265.1 | -
3-oxoacyl-[acyl-carrier-protein] reductase (n-C16:1) | 3-oxo-cis-palm-9-eoyl-[acyl-carrier protein] + H+ + NADPH => (R)-3-hydroxy-cis-palm-9-eoyl-[acyl-carrier protein] + NADP+ | cytosol | 1.1.1.100 | WP_054749153.1 or WP_054749264.1 | -
3-hydroxyacyl-[acyl-carrier-protein] dehydratase (n-C16:1) | (R)-3-hydroxy-cis-palm-9-eoyl-[acyl-carrier protein] => H2O + Trans-3-cis-9-palmitoleoyl-[acyl-carrier protein] | cytosol | 4.2.1.61 | WP_054749259.1 | -
Enoyl-[acyl-carrier-protein] reductase (NADH) (n-C16:1) | H+ + NADH + Trans-3-cis-9-palmitoleoyl-[acyl-carrier protein] => Cis-hexadec-9-enoyl-[acyl-carrier protein] (n-C16:1) + NAD+ | cytosol | 1.3.1.9 | - | -
3-oxoacyl-[acyl-carrier-protein] synthase (n-C18:1) | H+ + Cis-hexadec-9-enoyl-[acyl-carrier protein] (n-C16:1) + Malonyl-[acyl-carrier protein] => 3-oxo-cis-vacc-11-enoyl-[acyl-carrier protein] + Acyl carrier protein + CO2 | cytosol | 2.3.1.179 | WP_054749260.1 or WP_054749265.1 | -
3-oxoacyl-[acyl-carrier-protein] reductase (n-C18:1) | 3-oxo-cis-vacc-11-enoyl-[acyl-carrier protein] + H+ + NADPH => (R)-3-hydroxy-cis-vacc-11-enoyl-[acyl-carrier protein] + NADP+ | cytosol | 1.1.1.100 | WP_054749153.1 or WP_054749264.1 | -
3-hydroxyacyl-[acyl-carrier-protein] dehydratase (n-C18:1) | (R)-3-hydroxy-cis-vacc-11-enoyl-[acyl-carrier protein] => H2O + Trans-3-cis-11-vacceoyl-[acyl-carrier protein] | cytosol | 4.2.1.61 | WP_054749259.1 | -
Enoyl-[acyl-carrier-protein] reductase (NADH) (n-C18:1) | H+ + NADH + Trans-3-cis-11-vacceoyl-[acyl-carrier protein] => NAD+ + Cis-octadec-11-enoyl-[acyl-carrier protein] (n-C18:1) | cytosol | 1.3.1.9 | - | -
3-oxoacyl-[acyl-carrier-protein] synthase (n-C12:0) | Decanoyl-ACP (n-C10:0ACP) + H+ + Malonyl-[acyl-carrier protein] => 3-Oxododecanoyl-[acyl-carrier protein] + Acyl carrier protein + CO2 | cytosol | 2.3.1.86 | WP_054749260.1 or WP_054749265.1 | -
3-oxoacyl-[acyl-carrier-protein] reductase (n-C12:0) | 3-Oxododecanoyl-[acyl-carrier protein] + H+ + NADPH <=> (R)-3-Hydroxydodecanoyl-[acyl-carrier protein] + NADP+ | cytosol | 2.3.1.86 | WP_054749153.1 or WP_054749264.1 | -
3-hydroxyacyl-[acyl-carrier-protein] dehydratase (n-C12:0) | (R)-3-Hydroxydodecanoyl-[acyl-carrier protein] => H2O + Trans-Dodec-2-enoyl-[acyl-carrier protein] | cytosol | 4.2.1.59 | WP_054749259.1 | -
Enoyl-[acyl-carrier-protein] reductase (NADPH) (n-C12:0) | H+ + NADPH + Trans-Dodec-2-enoyl-[acyl-carrier protein] => Dodecanoyl-ACP (n-C12:0ACP) + NADP+ | cytosol | 2.3.1.86 | - | -
3-oxoacyl-[acyl-carrier-protein] synthase (n-C14:0) | Dodecanoyl-ACP (n-C12:0ACP) + H+ + Malonyl-[acyl-carrier protein] => 3-Oxotetradecanoyl-[acyl-carrier protein] + Acyl carrier protein + CO2 | cytosol | 2.3.1.86 | WP_054749260.1 or WP_054749265.1 | -
3-oxoacyl-[acyl-carrier-protein] reductase (n-C14:0) | 3-Oxotetradecanoyl-[acyl-carrier protein] + H+ + NADPH <=> (R)-3-Hydroxytetradecanoyl-[acyl-carrier protein] + NADP+ | cytosol | 2.3.1.86 | WP_054749153.1 or WP_054749264.1 | -
3-hydroxyacyl-[acyl-carrier-protein] dehydratase (n-C14:0) | (R)-3-Hydroxytetradecanoyl-[acyl-carrier protein] => H2O + Trans-Tetradec-2-enoyl-[acyl-carrier protein] | cytosol | 4.2.1.59 | WP_054749259.1 | -
Enoyl-[acyl-carrier-protein] reductase (NADH) (n-C14:0) | H+ + NADH + Trans-Tetradec-2-enoyl-[acyl-carrier protein] => Myristoyl-ACP (n-C14:0ACP) + NAD+ | cytosol | 2.3.1.- | - | -
3-oxoacyl-[acyl-carrier-protein] synthase (n-C16:0) | H+ + Malonyl-[acyl-carrier protein] + Myristoyl-ACP (n-C14:0ACP) => 3-Oxohexadecanoyl-[acyl-carrier protein] + Acyl carrier protein + CO2 | cytosol | 2.3.1.86 | WP_054749260.1 or WP_054749265.1 | -
3-oxoacyl-[acyl-carrier-protein] reductase (n-C16:0) | 3-Oxohexadecanoyl-[acyl-carrier protein] + H+ + NADPH <=> R-3-hydroxypalmitoyl-[acyl-carrier protein] + NADP+ | cytosol | 2.3.1.86 | WP_054749153.1 or WP_054749264.1 | -
3-hydroxyacyl-[acyl-carrier-protein] dehydratase (n-C16:0) | R-3-hydroxypalmitoyl-[acyl-carrier protein] => H2O + Trans-Hexadec-2-enoyl-[acyl-carrier protein] | cytosol | 4.2.1.59 | WP_054749259.1 | -
Enoyl-[acyl-carrier-protein] reductase (NADH) (n-C16:0) | H+ + NADH + Trans-Hexadec-2-enoyl-[acyl-carrier protein] => NAD+ + Palmitoyl-ACP (n-C16:0ACP) | cytosol | 1.3.1.9 | - | -
3-oxoacyl-[acyl-carrier-protein] synthase (n-C18:0) | H+ + Malonyl-[acyl-carrier protein] + Palmitoyl-ACP (n-C16:0ACP) => 3-Oxooctadecanoyl-[acyl-carrier protein] + Acyl carrier protein + CO2 | cytosol | 2.3.1.41 | WP_054749260.1 or WP_054749265.1 | -
3-oxoacyl-[acyl-carrier-protein] reductase (n-C18:0) | 3-Oxooctadecanoyl-[acyl-carrier protein] + H+ + NADPH <=> (R)-3-Hydroxyoctadecanoyl-[acyl-carrier protein] + NADP+ | cytosol | 1.1.1.100 | WP_054749153.1 or WP_054749264.1 | -
3-hydroxyacyl-[acyl-carrier-protein] dehydratase (n-C18:0) | (R)-3-Hydroxyoctadecanoyl-[acyl-carrier protein] => H2O + Trans-octadec-2-enoyl-[acyl-carrier protein] | cytosol | 4.2.1.61 | WP_054749259.1 | -
Enoyl-[acyl-carrier-protein] reductase (NADH) (n-C18:0) | H+ + NADH + Trans-octadec-2-enoyl-[acyl-carrier protein] => NAD+ + Octadecanoyl-ACP (n-C18:0ACP) | cytosol | 1.3.1.9 | - | -
D-alanine-D-alanine ligase (reversible) | 2 D-Alanine + ATP <=> ADP + D-Alanyl-D-alanine + H+ + Phosphate | cytosol | 6.3.2.4 | - | -
UDP-N-acetylmuramoyl-L-alanyl-D-glutamyl-meso-2,6-diaminopimeloyl-D-alanyl-D-alanine synthetase | D-Alanyl-D-alanine + ATP + UDP-N-acetylmuramoyl-L-alanyl-D-gamma-glutamyl-meso-2,6-diaminopimelate => ADP + H+ + Phosphate + UDP-N-acetylmuramoyl-L-alanyl-D-glutamyl-meso-2,6-diaminopimeloyl-D-alanyl-D-alanine | cytosol | 6.3.2.10 | - | -
Phospho-N-acetylmuramoyl-pentapeptide-transferase (meso-2,6-diaminopimelate) | Undecaprenyl phosphate + UDP-N-acetylmuramoyl-L-alanyl-D-glutamyl-meso-2,6-diaminopimeloyl-D-alanyl-D-alanine => Undecaprenyl-diphospho-N-acetylmuramoyl-L-alanyl-D-glutamyl-meso-2,6-diaminopimeloyl-D-alanyl-D-alanine + UMP | cytosol | 2.7.8.13 | - | -
UDP-N-acetylglucosamine-N-acetylmuramyl-(pentapeptide)pyrophosphoryl-undecaprenol N-acetylglucosamine transferase | UDP-N-acetyl-D-glucosamine + Undecaprenyl-diphospho-N-acetylmuramoyl-L-alanyl-D-glutamyl-meso-2,6-diaminopimeloyl-D-alanyl-D-alanine => H+ + Undecaprenyl-diphospho-N-acetylmuramoyl-(N-acetylglucosamine)-L-ala-D-glu-meso-2,6-diaminopimeloyl-D-ala-D-ala + UDP | cytosol | 2.4.1.227 | - | -
PBP substrate translocator | Undecaprenyl-diphospho-N-acetylmuramoyl-(N-acetylglucosamine)-L-ala-D-glu-meso-2,6-diaminopimeloyl-D-ala-D-ala [cytosol] <=> Undecaprenyl-diphospho-N-acetylmuramoyl-(N-acetylglucosamine)-L-ala-D-glu-meso-2,6-diaminopimeloyl-D-ala-D-ala [extracellular space] | several | - | - | -
Murein polymerizing transglycosylase 2 (three linked units) | Two linked disacharide pentapeptide murein units (uncrosslinked, middle of chain) + Undecaprenyl-diphospho-N-acetylmuramoyl-(N-acetylglucosamine)-L-ala-D-glu-meso-2,6-diaminopimeloyl-D-ala-D-ala => H+ + Three linked disacharide pentapeptide murein units (uncrosslinked, middle of chain) + Undecaprenyl diphosphate | extracellular space | - | WP_082383747.1 | -
Murein crosslinking transpeptidase 1A:(A2pm->D-ala) (periplasm) | Three linked disacharide pentapeptide murein units (uncrosslinked, middle of chain) => 2 D-Alanine + Three disacharide linked murein units (pentapeptide crosslinked tetrapeptide (A2pm->D-ala) tetrapeptide corsslinked tetrapeptide (A2pm->D-ala)) (middle of chain) | extracellular space | - | WP_082383747.1 | -
Undecaprenyl-diphosphatase (periplasm) | H2O + Undecaprenyl diphosphate => H+ + Phosphate + Undecaprenyl phosphate | extracellular space | - | WP_054749148.1 | -
Undecaprenyl phosphate transport (external to cytoplasm) | Undecaprenyl phosphate [extracellular space] => Undecaprenyl phosphate [cytosol] | several | - | - | -
Undecaprenol-phosphate galactosephosphotransferase | 2 H+ + Undecaprenyl phosphate + UDPgalactose => UMP + Undecaprenyl diphosphate galactose | cytosol | - | - | -
Rhamnosyl transferase | DTDP-L-rhamnose + Undecaprenyl diphosphate galactose => DTDP + H+ + Undecaprenyl diphosphate galactose-rhamnose | cytosol | - | - | -
Mannosyl transferase | GDP-D-mannose + Undecaprenyl diphosphate galactose-rhamnose => GDP + H+ + Undecaprenyl diphosphate galactose-rhamnose-mannose | cytosol | - | - | -
Abequosyl transferase | CDP-abequose + Undecaprenyl diphosphate galactose-rhamnose-mannose => CDP + H+ + Undecaprenyl diphosphate galactose-rhamnose-mannose-abequose | cytosol | - | - | -
O-antigen Acetyl-Transferase | Acetyl-CoA + Undecaprenyl diphosphate galactose-rhamnose-mannose-abequose => CoA + Undecaprenyl diphosphate galactose-rhamnose-mannose-abequose-acetyl | cytosol | - | - | -
Murein polymerizing transglycosylase | 2 Undecaprenyl-diphospho-N-acetylmuramoyl-(N-acetylglucosamine)-L-ala-D-glu-meso-2,6-diaminopimeloyl-D-ala-D-ala => 2 H+ + Two linked disacharide pentapeptide murein units (uncrosslinked, middle of chain) + 2 Undecaprenyl diphosphate | extracellular space | - | WP_082383747.1 | -
Murein crosslinking transpeptidase 1A:(A2pm->D-ala) (periplasm) | Two linked disacharide pentapeptide murein units (uncrosslinked, middle of chain) => D-Alanine + Two disacharide linked murein units, pentapeptide crosslinked tetrapeptide (A2pm->D-ala) (middle of chain) | extracellular space | - | WP_082383747.1 | -
Murein crosslinking transpeptidase 1B:(A2pm->A2pm) (periplasm) | Two linked disacharide pentapeptide murein units (uncrosslinked, middle of chain) => D-Alanyl-D-alanine + Two disacharide linked murein units, pentapeptide corsslinked tripeptide (A2pm->A2pm) (middle of chain) | extracellular space | - | WP_082383747.1 | -
Fatty-acid-CoA ligase (tetradecenoate transport via vectoral Co-A coupling) | ATP [cytosol] + CoA [cytosol] + H+ [periplasm] + Tetradecenoate (n-C14:1) [periplasm] => AMP [cytosol] + H+ [cytosol] + Diphosphate [cytosol] + Tetradecenoyl-CoA (n-C14:1CoA) [cytosol] | several | - | - | -
Fatty-acid-CoA thioesterase (tetradecenoate) | H2O + Tetradecenoyl-CoA (n-C14:1CoA) => CoA + H+ + Tetradecenoate (n-C14:1) | cytosol | - | - | -
Fatty-acid-CoA ligase (hexadecenoate transport via vectoral Co-A coupling) | ATP [cytosol] + CoA [cytosol] + H+ [periplasm] + Hexadecenoate (n-C16:1) [periplasm] => AMP [cytosol] + H+ [cytosol] + Hexadecenoyl-CoA (n-C16:1CoA) [cytosol] + Diphosphate [cytosol] | several | - | - | -
Fatty-acid-CoA thioesterase (hexadecenoate) | H2O + Hexadecenoyl-CoA (n-C16:1CoA) => CoA + H+ + Hexadecenoate (n-C16:1) | cytosol | - | - | -
Glucosamine-1-phosphate N-acetyltransferase | Acetyl-CoA + D-Glucosamine 1-phosphate => N-Acetyl-D-glucosamine 1-phosphate + CoA + H+ | cytosol | 2.3.1.157 | WP_054750143.1 | -
UDP-N-acetylglucosamine diphosphorylase | N-Acetyl-D-glucosamine 1-phosphate + H+ + UTP => Diphosphate + UDP-N-acetyl-D-glucosamine | cytosol | 2.7.7.23 | WP_054750143.1 | -
UDP-N-acetylglucosamine 1-carboxyvinyltransferase | Phosphoenolpyruvate + UDP-N-acetyl-D-glucosamine => Phosphate + UDP-N-acetyl-3-O-(1-carboxyvinyl)-D-glucosamine | cytosol | 2.5.1.7 | - | -
UDP-N-acetylenolpyruvoylglucosamine reductase | H+ + NADPH + UDP-N-acetyl-3-O-(1-carboxyvinyl)-D-glucosamine => NADP+ + UDP-N-acetylmuramate | cytosol | 1.3.1.98 | - | -
Alpha-D-glucose cytidylyltransferase | CTP + D-Glucose 1-phosphate + H+ <=> Diphosphate + CDP-glucose | cytosol | 2.7.7.33 | - | -
CDP glucose 4 6 dehydratase | CDP-glucose => H2O + CDP-4-dehydro-6-deoxy-D-glucose | cytosol | 4.2.1.45 | - | -
CDP 4 dehydro 6 deoxyglucose reductase | H+ + NADH + CDP-4-dehydro-6-deoxy-D-glucose => H2O + NAD+ + CDP-4-dehydro-3-6-dideoxy-D-glucose | cytosol | - | - | -
CDP abequose synthase | H+ + NADH + CDP-4-dehydro-3-6-dideoxy-D-glucose => NAD+ + CDP-abequose | cytosol | - | - | -
Glucose-1-phosphate thymidylyltransferase | DTTP + D-Glucose 1-phosphate + H+ => DTDPglucose + Diphosphate | cytosol | 2.7.7.24 | WP_054750980.1 | -
DTDPglucose 4,6-dehydratase | DTDPglucose => DTDP-4-dehydro-6-deoxy-D-glucose + H2O | cytosol | 4.2.1.46 | - | -
DTDP-4-dehydrorhamnose 3,5-epimerase | DTDP-4-dehydro-6-deoxy-D-glucose => DTDP-4-dehydro-6-deoxy-L-mannose | cytosol | 5.1.3.13 | WP_054750981.1 | -
DTDP-4-dehydrorhamnose reductase | DTDP-4-dehydro-6-deoxy-L-mannose + H+ + NADPH => DTDP-L-rhamnose + NADP+ | cytosol | 1.1.1.133 | WP_054750982.1 | -
UTP-glucose-1-phosphate uridylyltransferase (irreversible) | D-Glucose 1-phosphate + H+ + UTP => Diphosphate + UDPglucose | cytosol | 2.7.7.9 | WP_054749168.1 | -
Glutamine-fructose-6-phosphate transaminase | D-Fructose 6-phosphate + L-Glutamine => D-Glucosamine 6-phosphate + L-Glutamate | cytosol | 2.6.1.16 | WP_054749627.1 or WP_082383840.1 | -
Phosphoglucosamine mutase | D-Glucosamine 1-phosphate <=> D-Glucosamine 6-phosphate | cytosol | 5.4.2.10 | WP_054749629.1 | -
Mannose-1-phosphate guanylyltransferase (GDP) | GDP + H+ + D-Mannose 1-phosphate => GDP-D-mannose + Phosphate | cytosol | 2.7.7.22 | - | -
Myo-inositol 1-phosphatase | H2O + 1D-myo-Inositol 1-phosphate => Myo-Inositol + Phosphate | cytosol | 3.1.3.25 | - | -
Undecaprenyl-diphosphatase | H2O + Undecaprenyl diphosphate => H+ + Phosphate + Undecaprenyl phosphate | cytosol | - | WP_054749148.1 or WP_082383727.1 | -